Riboflavin biosynthesis in Legionella hackeliae

Class: Cofactor biosynthesis. Proteins placed by automatic annotation (unreviewed entries).

Sub-pathway: 2-hydroxy-3-oxobutyl phosphate from D-ribulose 5-phosphate
Step 1 of 1: 3,4-dihydroxy-2-butanone-4-phosphate synthase (EC 4.1.99.12); GTP cyclohydrolase II (EC 3.5.4.25). Genes: ribBA (LHA_1384, A0A0A8UNT8)
  D-ribulose 5-phosphate = (2S)-2-hydroxy-3-oxobutyl phosphate + formate + H(+) [RHEA:18457]
  GTP + 4 H2O = 2,5-diamino-6-hydroxy-4-(5-phosphoribosylamino)-pyrimidine + formate + 2 phosphate + 3 H(+) [RHEA:23704]

Sub-pathway: 5-amino-6-(D-ribitylamino)uracil from GTP
Step 2 of 4: diaminohydroxyphosphoribosylaminopyrimidine deaminase (EC 3.5.4.26); 5-amino-6-(5-phosphoribosylamino)uracil reductase (EC 1.1.1.193). Genes: ribD (LHA_1382, A0A0A8USB2)
  2,5-diamino-6-hydroxy-4-(5-phosphoribosylamino)-pyrimidine + H2O + H(+) = 5-amino-6-(5-phospho-D-ribosylamino)uracil + NH4(+) [RHEA:21868]
  5-amino-6-(5-phospho-D-ribitylamino)uracil + NADP(+) = 5-amino-6-(5-phospho-D-ribosylamino)uracil + NADPH + H(+) [RHEA:17845]

Sub-pathway: riboflavin from 2-hydroxy-3-oxobutyl phosphate and 5-amino-6-(D-ribitylamino)uracil
Step 1 of 2: 6,7-dimethyl-8-ribityllumazine synthase (EC 2.5.1.78). Genes: ribH (LHA_1385, A0A0A8UUG4)
  (2S)-2-hydroxy-3-oxobutyl phosphate + 5-amino-6-(D-ribitylamino)uracil = 6,7-dimethyl-8-(1-D-ribityl)lumazine + phosphate + 2 H2O + H(+) [RHEA:26152]
